Pathway: Acarbose and validamycin biosynthesis - Mycobacterium gallinarum
KEGG pathway mgau00525
Organism: Mycobacterium gallinarum (Prokaryotes > Bacteria > Actinomycetota > Mycobacterium)
Derived from the reference map by orthology, which does not show that the pathway is active here.
Class: Metabolism > Biosynthesis of other secondary metabolites

## Reactions
* D-Glucose 1-phosphate => dTDP-glucose. dTTP + D-Glucose 1-phosphate <=> Diphosphate + dTDP-glucose (R02328, EC 2.7.7.24). Catalysed by glucose-1-phosphate thymidylyltransferase: rmlA (MGALJ_48660).
* dTDP-glucose => dTDP-4-oxo-6-deoxy-D-glucose. dTDP-glucose <=> dTDP-4-oxo-6-deoxy-D-glucose + H2O (R06513, EC 4.2.1.46). Catalysed by dTDP-glucose 4,6-dehydratase: rmlB (MGALJ_55540).
